Organism: Corynebacterium stationis. Proteins placed by automatic annotation (unreviewed entries).

Sub-pathway: D-xylulose 5-phosphate from L-arabinose (bacterial route)
Step 1 of 3: L-arabinose isomerase (EC 5.3.1.4). Genes: araA (AYJ05_06140, A0A177INQ9)
  beta-L-arabinopyranose = L-ribulose [RHEA:14821]

Pathway: L-arabinose degradation via L-ribulose (carbohydrate degradation) in Corynebacterium stationis.
